S-adenosyl-L-methionine biosynthesis in Rosistilla carotiformis

Class: Amino-acid biosynthesis. Proteins placed by automatic annotation (unreviewed entries).

Sub-pathway: S-adenosyl-L-methionine from L-methionine
Step 1 of 1: methionine adenosyltransferase (EC 2.5.1.6). Genes: metK (Poly24_21680, A0A518JSD0)
  L-methionine + ATP + H2O = S-adenosyl-L-methionine + phosphate + diphosphate [RHEA:21080]
